Target: Hacd4
Organism: Mus musculus (translated from human by orthology)
Identifier: A2AKM2
Protein name: Very-long-chain (3R)-3-hydroxyacyl-CoA dehydratase 4

Regulation collected from pathway and interaction resources:
Foxp3 (Forkhead box protein P3) regulates transcription of Hacd4 [HTRIdb; PMID 20554955]